KDO(2)-lipid A biosynthesis in Piscinibacter aquaticus

Class: Glycolipid biosynthesis. Proteins placed by automatic annotation (unreviewed entries).

Other members. Genes: acpP (FSC37_03390, A0A5C6U1B0)
